# Carnobacterium sp. PL26RED25

Carbohydrate-active enzymes of this genome, by CAZy family (locus or protein name [GenBank protein]).
Taxonomy ID: 2592352
Lineage: cellular organisms; Bacteria; Bacillati; Bacillota; Bacilli; Lactobacillales; Carnobacteriaceae; Carnobacterium; unclassified Carnobacterium
Glycoside Hydrolases (GH) in 13 proteins; GlycosylTransferases (GT) in 23 proteins; Carbohydrate Esterases (CE) in 1 proteins; Carbohydrate-Binding Modules (CBM) in 9 proteins

GH1
  FPV22_02165 (fragment) [QEM59049.1]
  FPV22_08295 (LacG) [QEM60174.1]
GH4
  FPV22_02080 [QEM59036.1]
GH13
  FPV22_04045 [QEM59399.1]
  FPV22_00270 [QEM58710.1]
  FPV22_01875 (TreC) [QEM59000.1]
GH32
  FPV22_07610 [QEM60043.1]
GH73
  FPV22_03280 [QEM59260.1]
GH73+CBM50+CBM50+CBM50+CBM50+CBM50+CBM50+CBM50+CBM50
  FPV22_01495 [QEM58935.1]
GH77
  FPV22_01985 (MalQ) [QEM59018.1]
GT2
  FPV22_07330 [QEM59989.1]
  FPV22_03685 (fragment) [QEM59335.1]
  FPV22_06735 [QEM59876.1]
  FPV22_06730 [QEM60381.1]
  FPV22_07255 [QEM59974.1]
  FPV22_07225 [QEM59970.1]
  FPV22_07320 [QEM59987.1]
  FPV22_06750 [QEM59878.1]
  FPV22_07315 [QEM59986.1]
  FPV22_07325 [QEM59988.1]
  FPV22_07230 [QEM60383.1]
GT4
  FPV22_07310 [QEM59985.1]
  FPV22_06765 [QEM59881.1]
  FPV22_08705 [QEM60245.1]
  FPV22_01925 [QEM59010.1]
  FPV22_06775 [QEM59883.1]
GT5
  FPV22_00755 (GlgA) [QEM58798.1]
GT8
  FPV22_06175 [QEM59776.1]
GT28
  FPV22_05300 (MurG) [QEM59614.1]
GT35
  FPV22_01980 [QEM59017.1]
GT51
  FPV22_01065 [QEM58853.1]
  FPV22_04850 [QEM59530.1]
  FPV22_02555 [QEM59121.1]
CE9
  FPV22_06090 (NagA) [QEM59762.1]
CBM34+GH13
  FPV22_02055 [QEM59031.1]
CBM48+GH13
  FPV22_00770 (GlgB) [QEM58800.1]
  FPV22_08745 (PulA) [QEM60253.1]
CBM50
  FPV22_02810 [QEM59171.1]
  FPV22_08890 [QEM60280.1]
  FPV22_02335 [QEM59081.1]
  FPV22_07070 [QEM59941.1]
CBM50+CBM50+CBM50
  FPV22_08360 [QEM60187.1]